MapMan bin: RNA processing > pre-RNA splicing > spliceosome assembly and disassembly
Species: Lotus japonicus
Database: MapMan bin assignment (MapMan store resource 543)
Identifier: 16.1.5
Parent bin: RNA processing > pre-RNA splicing
Child terms with annotated genes: RNA processing > pre-RNA splicing > spliceosome assembly and disassembly > RNA helicase activities (12); RNA processing > pre-RNA splicing > spliceosome assembly and disassembly > assembly factor (GEMIN2) (1); RNA processing > pre-RNA splicing > spliceosome assembly and disassembly > Intron-Lariat Spliceosome (ILS) complex (4)

RNA processing > pre-RNA splicing > spliceosome assembly and disassembly > RNA helicase activities (12):
lotjagi1g1v0079500 lotjagi1g1v0188900 lotjagi1g1v0384400 lotjagi1g1v0467600 lotjagi1g1v0718000 lotjagi3g1v0141500 lotjagi3g1v0291100 lotjagi3g1v0357800 lotjagi5g1v0347000_lc lotjagi6g1v0013100 lotjagi6g1v0036100_lc lotjagi6g1v0196200

RNA processing > pre-RNA splicing > spliceosome assembly and disassembly > assembly factor (GEMIN2) (1):
- lotjagi5g1v0363000

RNA processing > pre-RNA splicing > spliceosome assembly and disassembly > Intron-Lariat Spliceosome (ILS) complex (4):
lotjagi1g1v0427300, lotjagi1g1v0757600, lotjagi3g1v0022300, lotjagi5g1v0242600
